A KEGG organism pathway
Organism: Bos mutus (wild yak) (Eukaryotes > Animals > Mammals > Artiodactyla)
Derived from the reference map by orthology, which does not show that the pathway is active here.

Interactions and regulation (reference wiring, genes placed by orthology):
- Key: -> activation, -| inhibition, => induced expression, =| repressed expression, --- binding, -+- dissociation, ..> indirect effect, -/- lost interaction, ... state change.
- APAF1 -> CASP9
- CASP9 -> CASP3
- TARDBP -| ND1 group (ND1, ND2, ND3, ND4, ND4L, ND5, ND6, NDUFV1, NDUFV2, NDUFV3, NDUFA1, NDUFA2, NDUFA3, COXFA4, COXFA4L2, NDUFA5, NDUFA6, NDUFA7, NDUFA8, NDUFA9, NDUFA10, NDUFAB1, NDUFA11, NDUFA12, NDUFA13, NDUFB1, NDUFB2, NDUFB3, NDUFB4, NDUFB5, NDUFB6, NDUFB7, NDUFB8, NDUFB9, NDUFB10, NDUFB11, NDUFS1, NDUFS2, NDUFS3, NDUFS4, NDUFS5, NDUFS6, NDUFS7, NDUFS8, NDUFC1, NDUFC2, 102287341 [NDUFA1], 102278402 [NDUFA5], 102269545 [NDUFAB1], 102287792 [NDUFA12], 102270846 [NDUFB4], 102270261 [NDUFB8])
- BCL2L1/102271380 [BCL2L1] -/- CYCS group (CYCS, 102276866 [CYC], 102277261 [CYC], 102283393 [CYC], 106700494 [CYC])
- CYCS group -> CASP9
- BAX -> CYCS group (indirect effect)
- BAD -> CYCS group (indirect effect)
- BCL2 --- SOD1
- SOD1 -> Superoxide/Hydrogen peroxide/Peroxynitrite
- SOD1 -| BCL2; TOMM40L/TOMM40; VDAC1/102276673 [VDAC1]
- SOD1 -| SDHA group (SDHA, SDHB, SDHC, SDHD); COX3 group (COX3, COX1, COX2, COX4I1, COX4I2, COX5A, COX5B, COX6A1, COX6A2, COX6B1, COX6B2, COX6C, COX7A2, COX7A1, COX7A2L, COX7B2, COX7B, COX7C, COX8A, 102267288 [COX1], 102278784 [COX1], 106701007 [COX4], 102274326 [COX5A], 102264524 [COX5B], 102270387 [COX6B], 102273168 [COX7A], 102266263 [COX7C], 102267680 [COX7C], 102270649 [COX7C], 102282881 [COX7C], 102284257 [COX7C], 102285770 [COX7C], 102288051 [COX7C], 106700981 [COX7C]) (indirect effect)
- Superoxide/Hydrogen peroxide/Peroxynitrite -| SLC1A2
- BCL2 -/- CYCS group
- ALS2 --- RAC1
- ALS2 -/- RAB5A
- NOS2 -> Nitric oxide
- PINK1 -> PRKN/102284805 [PARK2]
- the complex of TBK1 + TANK -> SMCR8 (phosphorylation)
- the complex of TBK1 + TANK -/- OPTN; SQSTM1
- SQSTM1 -/- MAP1LC3A group (MAP1LC3A, MAP1LC3C, MAP1LC3B, 102272461 [MAP1LC])
- OPTN -/- MAP1LC3A group
- MTOR -| the complex of ULK1/ULK2 + ATG13 + RB1CC1 + ATG101 (phosphorylation)
- the complex of C9orf72 + WDR41 + SMCR8 -> RAB8A/RAB39B
- RAB1A -/- C9orf72
- C9orf72 -/- the complex of ULK1/ULK2 + ATG13 + RB1CC1 + ATG101
- AMBRA1 -> the complex of BECN2/BECN1 + PIK3R4 + NRBF2 + PIK3C3 + ATG14 (phosphorylation)
- the complex of BECN2/BECN1 + PIK3R4 + NRBF2 + PIK3C3 + ATG14 -> 1-Phosphatidyl-1D-myo-inositol 3-phosphate
- 1-Phosphatidyl-1D-myo-inositol 3-phosphate -> WIPI1/WIPI2
- ATG2A/ATG2B --- WIPI1/WIPI2
- SOD1 -| the complex of PSMA6 group (PSMA6, PSMA2, PSMA4, PSMA8, PSMA7, PSMA5, PSMA1, PSMA3, PSMB6, PSMB7, PSMB3, PSMB2, PSMB5, PSMB1, PSMB4) + PSMC2 group (PSMC2, PSMC1, PSMC4, PSMC6, PSMC3, PSMC5, PSMD2, PSMD1, PSMD3, PSMD9, PSMD12, PSMD11, PSMD6, PSMD7, PSMD13, PSMD4, PSMD14, PSMD8, ADRM1, SEM1) (phosphorylation)
- SOD1 -/- PPP3CA group (PPP3CA, PPP3CB, PPP3CC, PPP3R1, PPP3R2)
- SOD1 -| DERL1
- PPP3CA group -/- TARDBP
- TARDBP -| the complex of PSMA6 group + PSMC2 group (indirect effect)
- the complex of ULK1/ULK2 + ATG13 + ATG101 -> the complex of BECN2/BECN1 + PIK3R4 + NRBF2 + PIK3C3 + ATG14 (phosphorylation)
- NCBP1 --- RNA
- NXF1 group (NXF1, NXF3, 102272586 [NXF], 102278972 [NXF], 102285238 [NXF]) --- RNA
- ALYREF --- RNA
- NXT1/NXT2 --- RNA
- SRSF3/SRSF7 --- RNA
- the complex of PRKN/102284805 [PARK2] + HDAC6 -> TARDBP (ubiquitination)
- TARDBP -/- RNA
- FUS -/- RNA
- ATXN2L/ATXN2 -/- RNA
- HNRNPA1 group (HNRNPA1, HNRNPA3, HNRNPA2B1, 102267737 [HNRNPA1_3], 102272541 [HNRNPA1_3], 102276651 [HNRNPA1_3], 102280569 [HNRNPA1_3], 102281991 [HNRNPA1_3], 102283163 [HNRNPA1_3], 102287117 [HNRNPA1_3], 106701625 [HNRNPA1_3], 102269300 [HNRNPA2B1], 102276625 [HNRNPA2B1]) -/- RNA
- L-Glutamate -> GRIA1 group (GRIA1, GRIA2, GRIN1, GRIN2A, GRIN2B, GRIN2C, GRIN2D)
- SOD1 -| HSPA5 (phosphorylation)
- HSPA5 -| ATF6; ERN1; EIF2AK3 (phosphorylation)
- ERN1 -> XBP1; TRAF2
- TRAF2 -> MAP3K5
- ATF6 => DDIT3
- EIF2AK3 -> EIF2S1
- EIF2S1 -> ATF4
- ATF4 => DDIT3
- CHCHD10 -/- TARDBP
- VAPB/102282065 [VAPB] -| ATF6 (phosphorylation)
- TNF -> TNFRSF1A/TNFRSF1B
- TNFRSF1A/TNFRSF1B -> DAXX
- DAXX -> MAP3K5
- MAP3K5 -> MAP2K3; MAP2K6 (phosphorylation)
- MAP2K6 -> MAPK13 group (MAPK13, MAPK14, MAPK12, MAPK11) (phosphorylation)
- MAPK13 group phosphorylates NEFL, NEFM and NEFH
- NEFH -| KIF5A group (KIF5A, KIF5C, KIF5B, KLC1, KLC2, KLC4, KLC3)
- NEFM -| KIF5A group
- NEFL -| KIF5A group
- MAP2K3 -> MAPK13 group (phosphorylation)
- NOS1 -> Nitric oxide
- NRG1 group (NRG1, NRG2, NRG3, NRG4) -/- ERBB4
- Copper -> SOD1
- SOD1 -> Hydrogen peroxide
- GPX5 group (GPX5, GPX8, GPX3, GPX6, GPX1, GPX7, GPX2) -> H2O
- CAT -> H2O
- SOD1 -> Hydroxyl radical
- Hydroxyl radical -| NEFL; NEFM; NEFH
- SOD1 -| NEFL
- PRPH --- NEFL; NEFM; NEFH
- SOD1 -| the complex of HAP1 + DCTN1 group (DCTN1, DCTN2, DCTN3, DCTN4, DCTN5, DCTN6, ACTR1A, ACTR1B, ACTR10) + DNAH12 group (DNAH12, DNAH1, DNAH3, DNAH2, DNAH17, DNAH14, DNAH7, DNAH6, DNAH5, DNAH10, DNAH8, DNAH11, DNAH9, DNALI1, DNAI1, DNAI2, DNAL1)

Genes:
- SDHA (102278228): succinate dehydrogenase [ubiquinone] flavoprotein subunit, mitochondrial isoform X1 [K00234; EC 1.3.5.1]
- SDHB (102274978): succinate dehydrogenase [ubiquinone] iron-sulfur subunit, mitochondrial isoform X1 [K00235; EC 1.3.5.1]
- SDHC (102277085): succinate dehydrogenase cytochrome b560 subunit, mitochondrial [K00236]
- SDHD (102281830): succinate dehydrogenase [ubiquinone] cytochrome b small subunit, mitochondrial isoform X1 [K00237]
- UQCRFS1 (102283287): cytochrome b-c1 complex subunit Rieske, mitochondrial [K00411; EC 7.1.1.8]
- CYTB (22161778): cytochrome b [K00412]
- CYC1 (102270480): cytochrome c1, heme protein, mitochondrial [K00413]
- UQCRC1 (102272636): cytochrome b-c1 complex subunit 1, mitochondrial [K00414]
- UQCRC2 (102281629): cytochrome b-c1 complex subunit 2, mitochondrial [K00415]
- UQCRH (102282170): cytochrome b-c1 complex subunit 6, mitochondrial isoform X1 [K00416]
- UQCRB (102283409): cytochrome b-c1 complex subunit 7 isoform X1 [K00417]
- UQCRQ (102271679): cytochrome b-c1 complex subunit 8 [K00418]
- UQCR10 (102270524): cytochrome b-c1 complex subunit 9 isoform X1 [K00419]
- UQCR11 (102273579): cytochrome b-c1 complex subunit 10 [K00420]
- GPX5 (102264376): glutathione peroxidase [K00432; EC 1.11.1.9]
- GPX8 (102277527): glutathione peroxidase 8 (putative) [K00432; EC 1.11.1.9]
- GPX3 (102278717): glutathione peroxidase 3 [K00432; EC 1.11.1.9]
- GPX6 (102279109): glutathione peroxidase 6 [K00432; EC 1.11.1.9]
- GPX1 (102280278): glutathione peroxidase 1 [K00432; EC 1.11.1.9]
- GPX7 (102282633): glutathione peroxidase 7 [K00432; EC 1.11.1.9]
- GPX5 (102286040): epididymal secretory glutathione peroxidase [K00432; EC 1.11.1.9]
- GPX2 (102287394): glutathione peroxidase 2 [K00432; EC 1.11.1.9]
- PIK3C3 (102282920): phosphatidylinositol 3-kinase catalytic subunit type 3 [K00914; EC 2.7.1.137]
- APAF1 (102285660): apoptotic protease-activating factor 1 isoform X1 [K02084]
- ATP8 (22161770): ATP synthase F0 subunit 8 [K02125]
- ATP6 (22161771): ATP synthase F0 subunit 6 [K02126]
- ATP5PB (102287079): ATP synthase F(0) complex subunit B1, mitochondrial [K02127]
- ATP5MC2 (102265342): ATP synthase F(0) complex subunit C2, mitochondrial [K02128]
- 102266899: F-type H+-transporting ATPase subunit c [K02128]
- ATP5MC1 (102272523): ATP synthase F(0) complex subunit C1, mitochondrial [K02128]
- ATP5MC3 (102284908): ATP synthase F(0) complex subunit C3, mitochondrial [K02128]
- ATP5PF (102276478): ATP synthase-coupling factor 6, mitochondrial isoform X1 [K02131]
- ATP5F1A (102276545): ATP synthase subunit alpha, mitochondrial [K02132]
- ATP5F1B (102281283): ATP synthase subunit beta, mitochondrial [K02133; EC 7.1.2.2]
- ATP5F1D (102278585): ATP synthase subunit delta, mitochondrial [K02134]
- 102283527: F-type H+-transporting ATPase subunit epsilon [K02135]
- ATP5F1E (106701624): ATP synthase subunit epsilon, mitochondrial [K02135]
- ATP5F1C (102272177): ATP synthase subunit gamma, mitochondrial isoform X1 [K02136]
- ATP5PO (102277102): ATP synthase subunit O, mitochondrial [K02137]
- ATP5PD (102283543): ATP synthase subunit d, mitochondrial [K02138]
- BAD (102275975): bcl2-associated agonist of cell death [K02158]
- BAX (102279740): apoptosis regulator BAX isoform X1 [K02159]
- BCL2 (102268592): apoptosis regulator Bcl-2 isoform X1 [K02161]
- CASP3 (102287348): caspase-3 [K02187; EC 3.4.22.56]
- 102267288: cytochrome c oxidase subunit 1-like [K02256; EC 7.1.1.9]
- 102278784: cytochrome c oxidase subunit 1-like [K02256; EC 7.1.1.9]
- COX1 (22161768): cytochrome c oxidase subunit I [K02256; EC 7.1.1.9]
- COX2 (22161769): cytochrome c oxidase subunit II [K02261]
- COX3 (22161772): cytochrome c oxidase subunit III [K02262]
- COX4I1 (102273691): cytochrome c oxidase subunit 4 isoform 1, mitochondrial [K02263]
- COX4I2 (102278005): cytochrome c oxidase subunit 4 isoform 2, mitochondrial isoform X1 [K02263]
- 106701007: cytochrome c oxidase subunit 4 isoform 1, mitochondrial-like [K02263]
- 102274326: cytochrome c oxidase subunit 5A, mitochondrial-like [K02264]
- COX5A (102279149): cytochrome c oxidase subunit 5A, mitochondrial [K02264]
- 102264524: cytochrome c oxidase subunit 5B, mitochondrial-like [K02265]
- COX5B (102286844): cytochrome c oxidase subunit 5B, mitochondrial [K02265]
- COX6A1 (102266923): cytochrome c oxidase subunit 6A1, mitochondrial [K02266]
- COX6A2 (102269681): cytochrome c oxidase subunit 6A2, mitochondrial [K02266]
- 102270387: cytochrome c oxidase subunit 6b [K02267]
- COX6B1 (102275847): cytochrome c oxidase subunit 6B1 [K02267]
- COX6B2 (102286900): cytochrome c oxidase subunit 6B2 [K02267]
- COX6C (102269295): cytochrome c oxidase subunit 6C [K02268]
- 102273168: cytochrome c oxidase subunit 7a [K02270]
- COX7A2 (102278351): cytochrome c oxidase subunit 7A2, mitochondrial [K02270]
- COX7A1 (102282043): cytochrome c oxidase subunit 7A1, mitochondrial [K02270]
- COX7A2L (102286307): cytochrome c oxidase subunit 7A2-like, mitochondrial [K02270]
- COX7B2 (102265796): cytochrome c oxidase subunit 7B2, mitochondrial [K02271]
- COX7B (102277731): cytochrome c oxidase subunit 7B, mitochondrial [K02271]
- COX7C (102264900): cytochrome c oxidase subunit 7C, mitochondrial [K02272]
- 102266263: cytochrome c oxidase subunit 7C, mitochondrial [K02272]
- 102267680: cytochrome c oxidase subunit 7c [K02272]
- 102270649: cytochrome c oxidase subunit 7c [K02272]
- 102282881: cytochrome c oxidase subunit 7c [K02272]
- 102284257: cytochrome c oxidase subunit 7c [K02272]
- 102285770: uncharacterized LOC102285770 [K02272]
- 102288051: cytochrome c oxidase subunit 7c [K02272]
- 106700981: cytochrome c oxidase subunit 7c [K02272]
- COX8A (102279352): cytochrome c oxidase subunit 8A, mitochondrial [K02273]
- DAXX (102264458): LOW QUALITY PROTEIN: death domain-associated protein 6 [K02308]
- PSMA1 (102282779): proteasome subunit alpha type-1 [K02725; EC 3.4.25.1]
- PSMA2 (102280502): proteasome subunit alpha type-2 [K02726; EC 3.4.25.1]
- PSMA3 (102278344): proteasome subunit alpha type-3 isoform X2 [K02727; EC 3.4.25.1]
- PSMA4 (102281751): proteasome subunit alpha type-4 [K02728; EC 3.4.25.1]
- PSMA5 (102286734): proteasome subunit alpha type-5 [K02729; EC 3.4.25.1]
- PSMA6 (102268867): proteasome subunit alpha type-6 [K02730; EC 3.4.25.1]
- PSMA8 (102267252): proteasome subunit alpha-type 8 isoform X2 [K02731; EC 3.4.25.1]
- PSMA7 (102267294): proteasome subunit alpha type-7 [K02731; EC 3.4.25.1]
- PSMB1 (102283073): proteasome subunit beta type-1 [K02732; EC 3.4.25.1]
- PSMB2 (102273312): proteasome subunit beta type-2 [K02734; EC 3.4.25.1]
- PSMB3 (102285347): proteasome subunit beta type-3 [K02735; EC 3.4.25.1]
- PSMB4 (102273322): LOW QUALITY PROTEIN: proteasome subunit beta type-4 [K02736; EC 3.4.25.1]
- PSMB5 (102277881): proteasome subunit beta type-5 [K02737; EC 3.4.25.1]
- PSMB6 (102288037): proteasome subunit beta type-6 isoform X1 [K02738; EC 3.4.25.1]
- PSMB7 (102287415): proteasome subunit beta type-7 [K02739; EC 3.4.25.1]
- PSMD2 (102278209): 26S proteasome non-ATPase regulatory subunit 2 [K03028]
- PSMD4 (102270676): 26S proteasome non-ATPase regulatory subunit 4 isoform X2 [K03029]
- PSMD14 (102287909): 26S proteasome non-ATPase regulatory subunit 14 isoform X1 [K03030]
- PSMD8 (102265951): 26S proteasome non-ATPase regulatory subunit 8 [K03031]
- PSMD1 (102271943): 26S proteasome non-ATPase regulatory subunit 1 [K03032]
- PSMD3 (102271911): 26S proteasome non-ATPase regulatory subunit 3 [K03033]
- PSMD12 (102279603): 26S proteasome non-ATPase regulatory subunit 12 [K03035]
- PSMD11 (102266745): 26S proteasome non-ATPase regulatory subunit 11 [K03036]
- PSMD6 (102281977): 26S proteasome non-ATPase regulatory subunit 6 [K03037]
- PSMD7 (102280022): 26S proteasome non-ATPase regulatory subunit 7 [K03038]
- PSMD13 (102274269): 26S proteasome non-ATPase regulatory subunit 13 [K03039]
- PSMC2 (102266173): 26S proteasome regulatory subunit 7 [K03061]
- PSMC1 (102284281): 26S proteasome regulatory subunit 4 [K03062]
- PSMC4 (102266918): 26S proteasome regulatory subunit 6B [K03063]
- PSMC6 (102285542): 26S proteasome regulatory subunit 10B [K03064]
- PSMC3 (102277499): 26S proteasome regulatory subunit 6A [K03065]
- PSMC5 (102273025): 26S proteasome regulatory subunit 8 [K03066]
- TNF (102277911): tumor necrosis factor isoform X1 [K03156]
- TNFRSF1A (102285873): tumor necrosis factor receptor superfamily member 1A [K03158]
- TRAF2 (102275265): TNF receptor-associated factor 2 [K03173; EC 2.3.2.27]
- EIF2S1 (102270765): eukaryotic translation initiation factor 2 subunit 1 [K03237]
- CAT (102280369): catalase [K03781; EC 1.11.1.6]
- ND1 (22161779): NADH dehydrogenase subunit 1 [K03878; EC 7.1.1.2]
- ND2 (22161767): NADH dehydrogenase subunit 2 [K03879; EC 7.1.1.2]
- ND3 (22161773): NADH dehydrogenase subunit 3 [K03880; EC 7.1.1.2]
- ND4 (22161775): NADH dehydrogenase subunit 4 [K03881; EC 7.1.1.2]
- ND4L (22161774): NADH dehydrogenase subunit 4L [K03882; EC 7.1.1.2]
- ND5 (22161776): NADH dehydrogenase subunit 5 [K03883; EC 7.1.1.2]
- ND6 (22161777): NADH dehydrogenase subunit 6 [K03884; EC 7.1.1.2]
- NDUFS1 (102269675): LOW QUALITY PROTEIN: NADH-ubiquinone oxidoreductase 75 kDa subunit, mitochondrial [K03934; EC 7.1.1.2]
- NDUFS2 (102274147): NADH dehydrogenase [ubiquinone] iron-sulfur protein 2, mitochondrial isoform X1 [K03935; EC 7.1.1.2]
- NDUFS3 (102281347): NADH dehydrogenase [ubiquinone] iron-sulfur protein 3, mitochondrial [K03936; EC 7.1.1.2]
- NDUFS4 (102275372): NADH dehydrogenase [ubiquinone] iron-sulfur protein 4, mitochondrial isoform X2 [K03937]
- NDUFS5 (102282129): NADH dehydrogenase [ubiquinone] iron-sulfur protein 5 [K03938]
- NDUFS6 (106700772): NADH dehydrogenase [ubiquinone] iron-sulfur protein 6, mitochondrial [K03939]
- NDUFS7 (102277555): NADH dehydrogenase [ubiquinone] iron-sulfur protein 7, mitochondrial [K03940; EC 7.1.1.2]
- NDUFS8 (102286718): NADH dehydrogenase [ubiquinone] iron-sulfur protein 8, mitochondrial isoform X1 [K03941; EC 7.1.1.2]
- NDUFV1 (102272484): NADH dehydrogenase [ubiquinone] flavoprotein 1, mitochondrial [K03942; EC 7.1.1.2]
- NDUFV2 (102276453): NADH dehydrogenase [ubiquinone] flavoprotein 2, mitochondrial [K03943; EC 7.1.1.2]
- NDUFV3 (102285119): NADH dehydrogenase [ubiquinone] flavoprotein 3, mitochondrial isoform X2 [K03944]
- NDUFA1 (102279499): NADH dehydrogenase [ubiquinone] 1 alpha subcomplex subunit 1 [K03945]
- 102287341: NADH dehydrogenase [ubiquinone] 1 alpha subcomplex subunit 1-like [K03945]
- NDUFA2 (102285927): NADH dehydrogenase [ubiquinone] 1 alpha subcomplex subunit 2 [K03946]
- NDUFA3 (102287118): NADH:ubiquinone oxidoreductase subunit A3 [K03947]
- COXFA4 (102278208): cytochrome c oxidase subunit NDUFA4 [K03948]
- COXFA4L2 (102286782): NADH dehydrogenase [ubiquinone] 1 alpha subcomplex subunit 4-like 2 [K03948]
- 102278402: NADH dehydrogenase [ubiquinone] 1 alpha subcomplex subunit 5-like [K03949]
- NDUFA5 (102282910): NADH dehydrogenase [ubiquinone] 1 alpha subcomplex subunit 5 [K03949]
- NDUFA6 (102281197): NADH dehydrogenase [ubiquinone] 1 alpha subcomplex subunit 6 [K03950]
- NDUFA7 (102275104): NADH dehydrogenase [ubiquinone] 1 alpha subcomplex subunit 7 [K03951]
- NDUFA8 (102286379): NADH dehydrogenase [ubiquinone] 1 alpha subcomplex subunit 8 [K03952]
- NDUFA9 (102270113): NADH dehydrogenase [ubiquinone] 1 alpha subcomplex subunit 9, mitochondrial [K03953]
- NDUFA10 (102271415): LOW QUALITY PROTEIN: NADH dehydrogenase [ubiquinone] 1 alpha subcomplex subunit 10, mitochondrial [K03954]
- 102269545: acyl carrier protein, mitochondrial-like [K03955]
- NDUFAB1 (102271332): acyl carrier protein, mitochondrial [K03955]
- NDUFA11 (102271827): NADH dehydrogenase [ubiquinone] 1 alpha subcomplex subunit 11 [K03956]
- NDUFB1 (102278125): NADH:ubiquinone oxidoreductase subunit B1 [K03957]
- NDUFB2 (102278908): NADH dehydrogenase [ubiquinone] 1 beta subcomplex subunit 2, mitochondrial [K03958]
- NDUFB3 (102283359): NADH dehydrogenase [ubiquinone] 1 beta subcomplex subunit 3 isoform X2 [K03959]
- 102270846: NADH dehydrogenase [ubiquinone] 1 beta subcomplex subunit 4 [K03960]
- NDUFB4 (102274842): NADH dehydrogenase [ubiquinone] 1 beta subcomplex subunit 4 [K03960]
- NDUFB5 (102277192): NADH dehydrogenase [ubiquinone] 1 beta subcomplex subunit 5, mitochondrial [K03961]
- NDUFB6 (102277839): NADH dehydrogenase [ubiquinone] 1 beta subcomplex subunit 6 [K03962]
- NDUFB7 (102279407): NADH dehydrogenase [ubiquinone] 1 beta subcomplex subunit 7 [K03963]
- 102270261: NADH dehydrogenase (ubiquinone) 1 beta subcomplex subunit 8 [K03964]
- NDUFB8 (102285299): NADH dehydrogenase [ubiquinone] 1 beta subcomplex subunit 8, mitochondrial [K03964]
- NDUFB9 (102287778): NADH dehydrogenase [ubiquinone] 1 beta subcomplex subunit 9 isoform X2 [K03965]
- NDUFB10 (102282668): NADH dehydrogenase [ubiquinone] 1 beta subcomplex subunit 10 [K03966]
- NDUFC1 (102278157): NADH dehydrogenase [ubiquinone] 1 subunit C1, mitochondrial [K03967]
- NDUFC2 (102277732): NADH dehydrogenase [ubiquinone] 1 subunit C2 [K03968]
- PPP3CA (102266749): protein phosphatase 3 catalytic subunit alpha isoform X1 [K04348; EC 3.1.3.16]
- PPP3CB (102275863): serine/threonine-protein phosphatase 2B catalytic subunit beta isoform isoform X1 [K04348; EC 3.1.3.16]
- PPP3CC (102286752): serine/threonine-protein phosphatase 2B catalytic subunit gamma isoform isoform X2 [K04348; EC 3.1.3.16]
- ATF4 (102267423): cyclic AMP-dependent transcription factor ATF-4 [K04374]
- RAC1 (102273253): ras-related C3 botulinum toxin substrate 1 isoform X1 [K04392]
- CASP9 (102268660): caspase-9 isoform X1 [K04399; EC 3.4.22.62]
- MAP3K5 (102276849): LOW QUALITY PROTEIN: mitogen-activated protein kinase kinase kinase 5 [K04426; EC 2.7.11.25]
- MAP2K3 (102267773): dual specificity mitogen-activated protein kinase kinase 3 [K04432; EC 2.7.12.2]
- MAP2K6 (102272962): dual specificity mitogen-activated protein kinase kinase 6 isoform X3 [K04433; EC 2.7.12.2]
- MAPK13 (102271030): mitogen-activated protein kinase 13 isoform X1 [K04441; EC 2.7.11.24]
- MAPK14 (102271320): mitogen-activated protein kinase 14 isoform X1 [K04441; EC 2.7.11.24]
- MAPK12 (102285848): LOW QUALITY PROTEIN: mitogen-activated protein kinase 12 [K04441; EC 2.7.11.24]
- MAPK11 (106701244): mitogen-activated protein kinase 11 isoform X1 [K04441; EC 2.7.11.24]
- TP53 (102272370): cellular tumor antigen p53 [K04451]
- DDIT3 (102284065): DNA damage inducible transcript 3 [K04452]
- DDIT3 (138983909): DNA damage-inducible transcript 3 protein [K04452]
- UBQLN3 (102272225): LOW QUALITY PROTEIN: ubiquilin-3 [K04523]
- UBQLN2 (102279168): ubiquilin-2 [K04523]
- UBQLN4 (102279181): ubiquilin-4 [K04523]
- UBQLN1 (102280148): ubiquilin-1 isoform X1 [K04523]
- PRKN (102270304): E3 ubiquitin-protein ligase parkin isoform X1 [K04556; EC 2.3.2.31]
- 102284805: E3 ubiquitin-protein ligase parkin [K04556; EC 2.3.2.31]
- SOD1 (102279265): superoxide dismutase, Cu-Zn family [K04565; EC 1.15.1.1]
- CCS (102282760): copper chaperone for superoxide dismutase [K04569]
- 102271380: bcl-2-like protein 1 [K04570]
- BCL2L1 (102277355): bcl-2-like protein 1 [K04570]
- NEFL (102285454): neurofilament light [K04572]
- NEFM (102285188): neurofilament medium [K04573]
- NEFH (102275464): neurofilament heavy [K04574]
- ALS2 (102274317): ALS2, alsin Rho guanine nucleotide exchange factor [K04575]
- HAP1 (102267981): huntingtin associated protein 1 [K04647]
- DCTN1 (102266401): dynactin subunit 1 [K04648]
- BID (102279560): BH3-interacting domain death agonist isoform X1 [K04726]
- ITPR3 (102271039): inositol 1,4,5-trisphosphate-gated calcium channel ITPR3 [K04960]
- ERBB4 (102265783): receptor tyrosine-protein kinase erbB-4 isoform X1 [K05085; EC 2.7.10.1]
- TNFRSF1B (102265200): tumor necrosis factor receptor superfamily member 1B [K05141]
- GRIA1 (102268808): glutamate ionotropic receptor AMPA type subunit 1 [K05197]
- GRIA2 (102281980): glutamate ionotropic receptor AMPA type subunit 2 [K05198]
- GRIN1 (102276953): glutamate receptor ionotropic, NMDA 1 isoform X1 [K05208]
- GRIN2A (102283831): glutamate receptor ionotropic, NMDA 2A isoform X1 [K05209]
- GRIN2B (102273574): glutamate receptor ionotropic, NMDA 2B [K05210]
- GRIN2C (102272710): LOW QUALITY PROTEIN: glutamate receptor ionotropic, NMDA 2C [K05211]
- GRIN2D (102266852): glutamate receptor ionotropic, NMDA 2D [K05212]
- TBK1 (102279479): serine/threonine-protein kinase TBK1 [K05410; EC 2.7.11.10]
- NRG1 (102279565): pro-neuregulin-1, membrane-bound isoform isoform X1 [K05455]
- NRG2 (102269655): pro-neuregulin-2, membrane-bound isoform isoform X1 [K05456]
- NRG3 (102277040): pro-neuregulin-3, membrane-bound isoform isoform X1 [K05457]
- NRG4 (102265581): pro-neuregulin-4, membrane-bound isoform isoform X1 [K05458]
- SLC1A2 (102283746): solute carrier family 1 member 2 [K05613]
- PINK1 (102277915): PTEN induced putative kinase 1 [K05688; EC 2.7.11.1]
- ACTG1 (102285564): actin, cytoplasmic 2 [K05692]
- ACTB (102286048): LOW QUALITY PROTEIN: actin, cytoplasmic 1 [K05692]
- PFN2 (102269030): profilin 2 [K05759]
- 102269243: profilin-2 [K05759]
- PFN3 (102270896): profilin 3 [K05759]
- PFN1 (102275654): profilin 1 [K05759]
- PFN4 (102280202): profilin family member 4 [K05759]
- VDAC1 (102266916): non-selective voltage-gated ion channel VDAC1 [K05862]
- 102276673: voltage-dependent anion channel protein 1 [K05862]
- PPP3R1 (102272271): calcineurin subunit B type 1 [K06268]
- PPP3R2 (102277736): calcineurin subunit B type 2 [K06268]
- ADRM1 (102287800): proteasomal ubiquitin receptor ADRM1 [K06691]
- PSMD9 (102272891): 26S proteasome non-ATPase regulatory subunit 9 [K06693]
- MTOR (102281727): serine/threonine-protein kinase mTOR [K07203; EC 2.7.11.1]
- TUBAL3 (102269928): tubulin alpha chain-like 3 [K07374]
- TUBA1B (102270684): tubulin alpha-1B chain [K07374]
- 102270959: tubulin alpha-1C chain [K07374]
- 102273697: uncharacterized LOC102273697 [K07374]
- TUBA8 (102280120): tubulin alpha-8 chain [K07374]
- TUBA4A (102280742): tubulin alpha 4a [K07374]
- 102281213: tubulin alpha-1D chain [K07374]
- 138987704: tubulin alpha-1A chain-like [K07374]
- 138987928: tubulin alpha-1A chain [K07374]
- 138991458: tubulin alpha-3 chain [K07374]
- TUBB4B (102269975): tubulin beta 4B class IVb [K07375]
- TUBB4A (102277135): tubulin beta 4A class IVa [K07375]
- 102277577: uncharacterized LOC102277577 [K07375]
- TUBB (102278004): tubulin beta class I [K07375]
- 102279506: tubulin beta [K07375]
- TUBB2A (102281195): tubulin beta-2B chain [K07375]
- TUBB6 (102283188): tubulin beta 6 class V [K07375]
- 102285043: tubulin beta chain [K07375]
- TUBB1 (102287404): tubulin beta 1 class VI [K07375]
- 106701394: tubulin beta-4B chain-like [K07375]
- PRPH (102271529): peripherin [K07607]
- RAB1A (102267685): RAB1A, member RAS oncogene family [K07874]
- RAB5A (102272703): RAB5A, member RAS oncogene family [K07887]
- RAB8A (102287920): RAB8A, member RAS oncogene family [K07901]
- RAB39B (102280315): RAB39B, member RAS oncogene family [K07925]
- ULK2 (102268847): serine/threonine-protein kinase ULK2 isoform X1 [K08269; EC 2.7.11.1]
- ATG13 (102270193): autophagy related 13 [K08331]
- PIK3R4 (102271813): phosphoinositide-3-kinase regulatory subunit 4 [K08333; EC 2.7.11.1]
- BECN2 (102266952): beclin 2 [K08334]
- BECN1 (102274484): beclin 1 [K08334]
- 102276866: cytochrome c [K08738]
- 102277261: cytochrome c [K08738]
- CYCS (102277620): cytochrome c [K08738]
- 102283393: cytochrome c [K08738]
- 106700494: cytochrome c [K08738]
- ERN1 (102275172): serine/threonine-protein kinase/endoribonuclease IRE1 isoform X1 [K08852; EC 2.7.11.1, 3.1.26.-]
- EIF2AK3 (102270759): eukaryotic translation initiation factor 2-alpha kinase 3 [K08860; EC 2.7.11.1]
- XBP1 (102267259): LOW QUALITY PROTEIN: X-box-binding protein 1 [K09027]
- ATF6 (102274690): cyclic AMP-dependent transcription factor ATF-6 alpha [K09054]
- TPR (102277952): nucleoprotein TPR [K09291]
- HSPA5 (102283374): endoplasmic reticulum chaperone BiP [K09490; EC 5.6.1.10]
- KIF5A (102282376): kinesin family member 5A [K10396; EC 5.6.1.3]
- KIF5C (102285160): kinesin family member 5C [K10396; EC 5.6.1.3]
- KIF5B (102286740): kinesin family member 5B [K10396; EC 5.6.1.3]
- KLC1 (102270418): kinesin light chain 1 [K10407]
- KLC2 (102272561): kinesin light chain 2 [K10407]
- KLC4 (102284057): kinesin light chain 4 [K10407]
- KLC3 (102288105): kinesin light chain 3 [K10407]
- DNAH12 (102266327): dynein axonemal heavy chain 12 [K10408]
- DNAH1 (102272577): dynein axonemal heavy chain 1 [K10408]
- DNAH3 (102273133): dynein axonemal heavy chain 3 [K10408]
- DNAH2 (102273231): dynein axonemal heavy chain 2 [K10408]
- DNAH17 (102274449): dynein axonemal heavy chain 17 [K10408]
- DNAH14 (102275451): dynein axonemal heavy chain 14 [K10408]
- DNAH7 (102277505): dynein axonemal heavy chain 7 [K10408]
- DNAH6 (102278498): dynein axonemal heavy chain 6 [K10408]
- DNAH5 (102281380): dynein axonemal heavy chain 5 [K10408]
- DNAH10 (102285560): dynein axonemal heavy chain 10 [K10408]
- DNAH8 (102285669): dynein heavy chain 8, axonemal [K10408]
- DNAH11 (102286880): dynein axonemal heavy chain 11 [K10408]
- DNAH9 (102286992): dynein axonemal heavy chain 9 [K10408]
- DNAI1 (102275642): dynein axonemal intermediate chain 1 [K10409]
- DNALI1 (102270373): dynein axonemal light intermediate chain 1 [K10410]
- DNAL1 (102280856): dynein axonemal light chain 1 [K10411]
- DCTN2 (102283130): dynactin subunit 2 [K10424]
- DCTN3 (102276497): dynactin subunit 3 [K10425]
- DCTN4 (102279570): dynactin subunit 4 [K10426]
- DCTN5 (102271887): dynactin subunit 5 [K10427]
- DCTN6 (102276418): dynactin subunit 6 [K10428]
- MAP1LC3A (102266010): microtubule associated protein 1 light chain 3 alpha [K10435]
- 102272461: microtubule-associated proteins 1A/1B light chain 3B [K10435]
- MAP1LC3C (102288385): microtubule associated protein 1 light chain 3 gamma [K10435]
- MAP1LC3B (138991839): microtubule-associated protein 1 light chain [K10435]
- SETX (102284815): senataxin [K10706; EC 5.6.2.5, 5.6.2.3]
- VAPB (102275175): VAMP associated protein B and C [K10707]
- 102282065: vesicle-associated membrane protein-associated protein B-like [K10707]
- SEM1 (102268542): 26S proteasome complex subunit SEM1 [K10881]
- SEM1 (102272412): SEM1, 26S proteasome complex subunit [K10881]
- DNAI2 (102266910): dynein axonemal intermediate chain 2 [K11143]
- NDUFB11 (102282284): NADH dehydrogenase [ubiquinone] 1 beta subcomplex subunit 11, mitochondrial [K11351]
- NDUFA12 (102281227): NADH dehydrogenase [ubiquinone] 1 alpha subcomplex subunit 12 [K11352]
- 102287792: NADH dehydrogenase [ubiquinone] 1 alpha subcomplex subunit 12 [K11352]
- NDUFA13 (102268230): NADH dehydrogenase [ubiquinone] 1 alpha subcomplex subunit 13 [K11353]
- HDAC6 (102270629): histone deacetylase 6 [K11407; EC 3.5.1.98]
- TOMM40L (102274999): translocase of outer mitochondrial membrane 40 like [K11518]
- TOMM40 (102275725): translocase of outer mitochondrial membrane 40 [K11518]
- DERL1 (102276819): derlin-1 [K11519]
- 102285692: LOW QUALITY PROTEIN: E3 SUMO-protein ligase RanBP2 [K12172; EC 2.3.2.-]
- CHMP2B (102278613): charged multivesicular body protein 2B [K12192]
- TANK (102287432): TRAF family member-associated NF-kappa-B activator isoform X2 [K12650]
- 102267737: LOW QUALITY PROTEIN: heterogeneous nuclear ribonucleoprotein A1 [K12741]
- HNRNPA1 (102270984): heterogeneous nuclear ribonucleoprotein A1 isoform X2 [K12741]
- 102272541: heterogeneous nuclear ribonucleoprotein A1 [K12741]
- 102276651: heterogeneous nuclear ribonucleoprotein A3-like isoform X1 [K12741]
- 102280569: heterogeneous nuclear ribonucleoprotein A1 [K12741]
- 102281991: heterogeneous nuclear ribonucleoprotein A1-like [K12741]
- 102283163: heterogeneous nuclear ribonucleoprotein A3-like [K12741]
- HNRNPA3 (102284992): heterogeneous nuclear ribonucleoprotein A3 isoform X1 [K12741]
- 102287117: heterogeneous nuclear ribonucleoprotein A1-like [K12741]
- 106701625: heterogeneous nuclear ribonucleoprotein A1-like [K12741]
- ALYREF (102288412): THO complex subunit 4 [K12881]
- NCBP1 (102264518): nuclear cap-binding protein subunit 1 isoform X1 [K12882]
- SRSF3 (102272817): serine/arginine-rich splicing factor 3 [K12892]
- SRSF7 (102285055): serine/arginine-rich splicing factor 7 [K12896]
- FUS (102271294): FUS RNA binding protein [K13098]
- 102269300: heterogeneous nuclear ribonucleoproteins A2/B1 [K13158]
- 102276625: heterogeneous nuclear ribonucleoproteins A2/B1 [K13158]
- HNRNPA2B1 (102285365): heterogeneous nuclear ribonucleoprotein A2/B1 [K13158]
- MATR3 (102276757): matrin 3 [K13213]
- NOS1 (102280537): nitric oxide synthase 1 isoform X2 [K13240; EC 1.14.13.39]
- NOS2 (102265893): nitric oxide synthase, inducible isoform X1 [K13241; EC 1.14.13.39]
- VCP (102271636): transitional endoplasmic reticulum ATPase [K13525]
- SEC13 (102272181): protein SEC13 homolog [K14004]
- 102272586: nuclear RNA export factor 2 [K14284]
- NXF1 (102273945): nuclear RNA export factor 1 [K14284]
- 102278972: nuclear RNA export factor 3 [K14284]
- NXF3 (102279696): LOW QUALITY PROTEIN: nuclear RNA export factor 3 [K14284]
- 102285238: nuclear RNA export factor 3 [K14284]
- NXT1 (102270915): NTF2-related export protein 1 [K14285]
- NXT2 (102277343): NTF2-related export protein 2 isoform X1 [K14285]
- NUP50 (102286759): nuclear pore complex protein Nup50 [K14295]
- NUP153 (102270023): nuclear pore complex protein Nup153 [K14296]
- NUP98 (102270515): nuclear pore complex protein Nup98-Nup96 isoform X2 [K14297]
- RAE1 (102270906): mRNA export factor RAE1 [K14298]
- SEH1L (102285050): nucleoporin SEH1 isoform X2 [K14299]
- NUP133 (102272569): nuclear pore complex protein Nup133 [K14300]
- NUP107 (102265101): nuclear pore complex protein Nup107 isoform X1 [K14301]
- NUP37 (102270878): nucleoporin Nup37 [K14302]
- NUP160 (102279046): nuclear pore complex protein Nup160 [K14303]
- NUP85 (102284649): nuclear pore complex protein Nup85 isoform X1 [K14304]
- NUP43 (102272052): nucleoporin Nup43 [K14305]
- NUP62CL (102266278): nucleoporin-62 C-terminal-like protein isoform X1 [K14306]
- NUP62 (102282769): nuclear pore glycoprotein p62 [K14306]
- NUP58 (102280351): nucleoporin p58\/p45 [K14307]
- NUP54 (102268716): nucleoporin p54 [K14308]
- NUP93 (102281722): nuclear pore complex protein Nup93 [K14309]
- NUP205 (102267533): nuclear pore complex protein Nup205 [K14310]
- NUP188 (102269513): nucleoporin NUP188 [K14311]
- NUP155 (102270481): nuclear pore complex protein Nup155 [K14312]
- NUP35 (102269362): nucleoporin NUP35 [K14313]
- NUP210 (102278996): nuclear pore membrane glycoprotein 210 [K14314]
- NUP210L (102282802): nuclear pore membrane glycoprotein 210-like [K14314]
- NDC1 (102275545): nucleoporin NDC1 [K14315]
- POM121L2 (102275203): POM121 transmembrane nucleoporin like 2 [K14316]
- POM121C (102284590): nuclear envelope pore membrane protein POM 121C [K14316]
- NUP214 (102288310): nuclear pore complex protein Nup214 isoform X1 [K14317]
- NUP88 (102271293): nuclear pore complex protein Nup88 isoform X1 [K14318]
- SQSTM1 (102279447): sequestosome 1 [K14381]
- ACTR1A (102271664): ARP1 actin-related protein 1 homolog A, centractin alpha [K16575]
- ACTR1B (102287122): ARP1 actin-related protein 1 homolog B, centractin beta [K16575]
- ACTR10 (102278815): actin-related protein 10 homolog [K16576]
- 102267528: angiogenin-1 [K16631; EC 3.1.27.-]
- 102269842: angiogenin-1 [K16631; EC 3.1.27.-]
- ANXA11 (102269652): annexin A11 [K17095]
- ANXA7 (102276343): annexin A7 [K17095]
- RB1CC1 (102281518): RB1 inducible coiled-coil 1 [K17589]
- ATG14 (102268738): autophagy related 14 [K17889]
- ATG2A (102272084): autophagy related 2A [K17906]
- ATG2B (102279865): autophagy related 2B [K17906]
- WIPI1 (102277604): WD repeat domain, phosphoinositide interacting 1 [K17908]
- WIPI2 (102285764): WD repeat domain, phosphoinositide interacting 2 [K17908]
- AMBRA1 (102269275): autophagy and beclin 1 regulator 1 [K17985]
- GLE1 (102270823): mRNA export factor GLE1 [K18723]
- SPG11 (102283440): spastic paraplegia 11 (autosomal recessive) [K19026]
- ATG101 (102264526): autophagy related 101 [K19730]
- OPTN (102269587): optineurin [K19946]
- SIGMAR1 (102277139): sigma non-opioid intracellular receptor 1 [K20719]
- MCU (102264532): calcium uniporter protein, mitochondrial [K20858]
- NRBF2 (102272578): nuclear receptor binding factor 2 [K21246]
- ULK1 (102277562): serine/threonine-protein kinase ULK1 isoform X1 [K21357; EC 2.7.11.1]
- CHCHD10 (102277700): coiled-coil-helix-coiled-coil-helix domain-containing protein 10 [K22759]
- FIG4 (102265013): FIG4 phosphoinositide 5-phosphatase [K22913; EC 3.1.3.-]
- TARDBP (102280144): TAR DNA binding protein [K23600]
- C9orf72 (102277717): chromosome unknown open reading frame, human C9orf72 [K23609]
- WDR41 (102267197): WD repeat domain 41 [K23610]
- SMCR8 (102274044): Smith-Magenis syndrome chromosome region, candidate 8 [K23611]
- ATXN2L (102276261): ataxin 2 like [K23625]
- ATXN2 (102279571): ataxin 2 [K23625]

The pathway described above: Amyotrophic lateral sclerosis - Bos mutus (wild yak)
KEGG pathway bom05014
Class: Human Diseases > Neurodegenerative disease

Amyotrophic lateral sclerosis (ALS) is a neurodegenerative disorder characterized by a progressive degeneration of motor neurons in the brain and spinal cord. In 90% of patients, ALS is sporadic, with no clear genetic linkage. On the other hand, the remaining 10% of cases show familial inheritance, with mutations in SOD1, TDP43(TARDBP), FUS, or C9orf72 genes being the most frequent causes. In spite of such difference, familial ALS and sporadic ALS have similarities in their pathological features. Proposed disease mechanisms contributing to motor neuron degeneration in ALS are: impaired proteostasis, aberrant RNA processing, mitochondrial disfunction and oxidative stress, microglia activation, and axonal dysfunction.
